Nitrogen metabolism - Lichenicola cladoniae
KEGG pathway lck00910
Organism: Lichenicola cladoniae (Prokaryotes > Bacteria > Alphaproteobacteria > Lichenicola)
Genes are placed on KEGG's reference pathway by orthology. The organism may not use every step.
Class: Metabolism > Energy metabolism

[Assimilatory nitrate reduction, nitrate => ammonia (module M00531, complete in this genome)]
Step 1: Nitrate <=> Nitrite. Nitrite + Acceptor + H2O <=> Nitrate + Reduced acceptor (R00798, EC 1.7.99.-). Catalysed by assimilatory nitrate reductase catalytic subunit: HN018_01780.
Step 2: Nitrite => Ammonia. Ammonia + 3 NAD+ + 2 H2O <=> Nitrite + 3 NADH + 3 H+ (R00787, EC 1.7.1.4). Catalysed by nitrite reductase [NAD(P)H] small subunit: HN018_01795; nitrite reductase [NAD(P)H] large subunit: HN018_01790. Alternatively: Ammonia + 3 NADP+ + 2 H2O <=> Nitrite + 3 NADPH + 3 H+ (R00789, EC 1.7.1.4). Catalysed by nitrite reductase [NAD(P)H] small subunit: HN018_01795; nitrite reductase [NAD(P)H] large subunit: HN018_01790.

[Further reactions]
  Ammonia => L-Glutamine. ATP + L-Glutamate + Ammonia <=> ADP + Orthophosphate + L-Glutamine (R00253, EC 6.3.1.2). Catalysed by glutamine synthetase: glnA (HN018_08565), HN018_11040.
  L-Glutamate <=> Ammonia. L-Glutamate + NAD+ + H2O <=> 2-Oxoglutarate + Ammonia + NADH + H+ (R00243, EC 1.4.1.3). Catalysed by glutamate dehydrogenase (NAD(P)+): HN018_13325.
  L-Glutamate <=> Ammonia. L-Glutamate + NADP+ + H2O <=> 2-Oxoglutarate + Ammonia + NADPH + H+ (R00248, EC 1.4.1.13, 1.4.1.3). Catalysed by glutamate dehydrogenase (NAD(P)+): HN018_13325; glutamate synthase (NADPH) large chain: gltB (HN018_10075); glutamate synthase (NADPH) small chain: HN018_10070.
  L-Glutamine => L-Glutamate. 2 L-Glutamate + NADP+ <=> L-Glutamine + 2-Oxoglutarate + NADPH + H+ (R00114, EC 1.4.1.13). Catalysed by glutamate synthase (NADPH) large chain: gltB; glutamate synthase (NADPH) small chain: HN018_10070.
  CO2 => HCO3-. HCO3- + H+ <=> CO2 + H2O (R10092, EC 4.2.1.1). Catalysed by carbonic anhydrase: HN018_02520, HN018_07865, HN018_12540; carbonic anhydrase: HN018_04330.
  HCO3- + Cyanate => Carbamate. Cyanate + H+ + HCO3- <=> CO2 + Carbamate (R03546, EC 4.2.1.104). Catalysed by cyanate lyase: cynS (HN018_19670).
  2-Nitropropane => Nitrite. Ethylnitronate + Oxygen + Reduced FMN <=> Acetaldehyde + Nitrite + FMN + H2O (R00025, EC 1.13.12.16). Catalysed by nitronate monooxygenase: HN018_13835, HN018_21785.
  Nitrile => Ammonia. Nitrile + 2 H2O <=> Carboxylate + Ammonia (R00540, EC 3.5.5.1). Catalysed by nitrilase: HN018_07245.

[Other genes on the map]
  HN018_01775: NarK/NasA family nitrate transporter [K02575]

[Modules complete in this genome]
  Assimilatory nitrate reduction, nitrate => ammonia (M00531)
